Carbohydrate-active enzymes of one genome, by CAZy family (locus or protein name [GenBank protein]).
Glycoside Hydrolases (GH) in 11 proteins; GlycosylTransferases (GT) in 22 proteins; Polysaccharide Lyases (PL) in 1 proteins; Carbohydrate Esterases (CE) in 2 proteins; Carbohydrate-Binding Modules (CBM) in 3 proteins

GH1
  USA300HOU_2182 (LacG) [ABX30176.1]
  USA300HOU_0277 [ABX28308.1]
GH13
  USA300HOU_1509 [ABX29516.1]
  USA300HOU_0475 [ABX28501.1]
GH32
  USA300HOU_2038 [ABX30035.1]
GH73
  USA300HOU_2644 [ABX30630.1]
  USA300HOU_2288 (LytA) [ABX30281.1]
  USA300HOU_1765 [ABX29771.1]
  USA300HOU_0997 [ABX29017.1]
GH170
  USA300HOU_0204 [ABX28235.1]
GHnc
  USA300HOU_1441 [ABX29450.1]
GT2
  USA300HOU_2666 [ABX30652.1]
  USA300HOU_0727 [ABX28748.1]
  USA300HOU_0660 [ABX28682.1]
  USA300HOU_0269 [ABX28300.1]
  USA300HOU_2558 [ABX30544.1]
GT4
  USA300HOU_2648 [ABX30634.1]
  UDP-GlcNAc: L-malate α-N‐acetylglucosaminyltransferase (BshA;USA300HOU_1396) [ABX29406.1]
  USA300HOU_0984 [ABX29004.1]
  USA300HOU_0559 [ABX28585.1]
  USA300HOU_0558 [ABX28584.1]
  USA300HOU_0174 [ABX28206.1]
  USA300HOU_0171 [ABX28203.1]
  USA300HOU_0142 [ABX28179.1]
GT8
  USA300HOU_2647 [ABX30633.1]
GT26
  USA300HOU_0656 [ABX28678.1]
GT28
  USA300HOU_1355 (MurG) [ABX29365.1]
  USA300HOU_0975 [ABX28995.1]
GT51
  USA300HOU_1869 (Mgt) [ABX29872.1]
  USA300HOU_1718 [ABX29725.1]
  USA300HOU_1388 [ABX29398.1]
GT119
  USA300HOU_1051 [ABX29071.1]
  USA300HOU_2079 [ABX30076.1]
PL8
  USA300HOU_2197 [ABX30190.1]
CE4
  USA300HOU_2668 (IcaB) [ABX30654.1]
CE9
  USA300HOU_0724 [ABX28745.1]
CBM50
  USA300HOU_1178 (LytN) [ABX29193.1]
CBM50+CBM50
  USA300HOU_0686 [ABX28708.1]
CBM50+CBM50+CBM50
  USA300HOU_0465 [ABX28491.1]

Together, these records describe Staphylococcus aureus subsp. aureus USA300_TCH1516.